Pathway: Sulfoquinovose metabolism - Blastococcus montanus
KEGG pathway bmon00566
Organism: Blastococcus montanus (Prokaryotes > Bacteria > Actinomycetota > Blastococcus)
Projected from a reference pathway through KEGG orthologs, so not all of it need apply to this organism.
Only part of this genome's gene assignments is listed here.

## Reactions
* (2R)-3-Sulfolactate <=> 3-Sulfopyruvate. (2R)-3-Sulfolactate + NAD+ <=> 3-Sulfopyruvate + NADH + H+ (R07136, EC 1.1.1.37). Catalysed by malate dehydrogenase: mdh (ABDB74_17640).
